5-phospho-alpha-D-ribose 1-diphosphate biosynthesis in Simonsiella muelleri ATCC 29453

Class: Metabolic intermediate biosynthesis. Proteins placed by automatic annotation (unreviewed entries).

Sub-pathway: 5-phospho-alpha-D-ribose 1-diphosphate from D-ribose 5-phosphate (route I)
Step 1 of 1: ribose-phosphate diphosphokinase (EC 2.7.6.1). Genes: prs (HMPREF9021_00027, V9H6E3)
  D-ribose 5-phosphate + ATP = 5-phospho-alpha-D-ribose 1-diphosphate + AMP + H(+) [RHEA:15609]
